GMP biosynthesis in Spiroplasma turonicum

Class: Purine metabolism. Proteins placed by automatic annotation (unreviewed entries).

Sub-pathway: GMP from XMP (L-Gln route)
Step 1 of 1: GMP synthase (glutamine-hydrolyzing) (EC 6.3.5.2). Genes: guaA (STURON_00104, A0A0K1P4X4)
  XMP + L-glutamine + ATP + H2O = GMP + L-glutamate + AMP + diphosphate + 2 H(+) [RHEA:11680]
